A KEGG organism pathway
Organism: Etheostoma spectabile (orangethroat darter) (Eukaryotes > Animals > Fishes > other Teleostei)
The steps and any description are KEGG's general ones. This genome's genes are matched to them by orthology.

[Reaction sequence 1]
Step 1: D-Galactose <=> alpha-D-Galactose (R10619, EC 5.1.3.3). Catalysed by aldose 1-epimerase: galm (116686490).
Step 2: alpha-D-Galactose => alpha-D-Galactose 1-phosphate. ATP + alpha-D-Galactose <=> ADP + alpha-D-Galactose 1-phosphate (R01092, EC 2.7.1.6). Catalysed by galactokinase: galk1 (116671206).
Step 3: alpha-D-Galactose 1-phosphate + UDP-glucose <=> UDP-alpha-D-galactose + D-Glucose 1-phosphate. UDP-glucose + alpha-D-Galactose 1-phosphate <=> D-Glucose 1-phosphate + UDP-alpha-D-galactose (R00955, EC 2.7.7.12). Catalysed by UDPglucose--hexose-1-phosphate uridylyltransferase: galt (116704398).
Step 4: UDP-alpha-D-galactose <=> UDP-glucose. UDP-glucose <=> UDP-alpha-D-galactose (R00291, EC 5.1.3.2). Catalysed by UDP-glucose 4-epimerase: gale (116670457).

[Further reactions]
* D-Galactose <=> Galactitol. D-Galactose + NADH + H+ <=> Galactitol + NAD+ (R01093, EC 1.1.1.21). Catalysed by aldehyde reductase: akr1b1.2 (116673259).
* D-Tagatose 6-phosphate <=> D-Tagatose 1,6-bisphosphate. D-Tagatose 6-phosphate + ATP <=> D-Tagatose 1,6-bisphosphate + ADP (R03236, EC 2.7.1.11). Catalysed by 6-phosphofructokinase 1: pfkpa (116672022), pfkmb (116688707), 116693243, pfkla (116697682), 116699378.
* D-Tagatose 6-phosphate <=> D-Tagatose 1,6-bisphosphate. CTP + D-Tagatose 6-phosphate <=> CDP + D-Tagatose 1,6-bisphosphate (R03237, EC 2.7.1.11). Catalysed by 6-phosphofructokinase 1: pfkpa, pfkmb, 116693243, pfkla, 116699378.
* D-Tagatose 6-phosphate <=> D-Tagatose 1,6-bisphosphate. UTP + D-Tagatose 6-phosphate <=> UDP + D-Tagatose 1,6-bisphosphate (R03238, EC 2.7.1.11). Catalysed by 6-phosphofructokinase 1: pfkpa, pfkmb, 116693243, pfkla, 116699378.
* D-Tagatose 6-phosphate <=> D-Tagatose 1,6-bisphosphate. ITP + D-Tagatose 6-phosphate <=> IDP + D-Tagatose 1,6-bisphosphate (R03239, EC 2.7.1.11). Catalysed by 6-phosphofructokinase 1: pfkpa, pfkmb, 116693243, pfkla, 116699378.
* D-Galactose <=> Galactitol. D-Galactose + NADPH + H+ <=> Galactitol + NADP+ (R01095, EC 1.1.1.21). Catalysed by aldehyde reductase: akr1b1.2.
* UDP-alpha-D-galactose => Lactose. UDP-alpha-D-galactose + D-Glucose <=> UDP + Lactose (R00503, EC 2.4.1.22). Catalysed by beta-1,4-galactosyltransferase 1: b4galt1l (116672118); beta-1,4-galactosyltransferase 2: b4galt2 (116698523).
* Lactose => alpha-D-Glucose + D-Galactose. Lactose + H2O <=> alpha-D-Glucose + D-Galactose (R01678, EC 3.2.1.108, 3.2.1.23). Catalysed by lactase-phlorizin hydrolase: lct (116687473); beta-galactosidase: glb1 (116699133).
* alpha-D-Glucose <=> alpha-D-Glucose 6-phosphate. ATP + alpha-D-Glucose <=> ADP + alpha-D-Glucose 6-phosphate (R01786, EC 2.7.1.1, 2.7.1.2). Catalysed by hexokinase: 116686620, 116687381, hk2 (116689576); glucokinase: gck (116689629).
* alpha-D-Glucose 6-phosphate <=> alpha-D-Glucose. alpha-D-Glucose 6-phosphate + H2O <=> alpha-D-Glucose + Orthophosphate (R01788, EC 3.1.3.9). Catalysed by glucose-6-phosphatase: g6pc1a.2 (116670962), g6pc1a.1 (116670963), g6pc3 (116671222), 116702594.
* alpha-D-Galactosyl-(1->3)-1D-myo-inositol <=> D-Galactose + myo-Inositol. alpha-D-Galactosyl-(1->3)-1D-myo-inositol + H2O <=> myo-Inositol + D-Galactose (R01194, EC 3.2.1.22). Catalysed by alpha-galactosidase: gla (116696733).
* Raffinose => Sucrose. Raffinose + H2O <=> D-Galactose + Sucrose (R01103, EC 3.2.1.22). Catalysed by alpha-galactosidase: gla.
* Sucrose => D-Glucose + D-Fructose. Sucrose + H2O <=> D-Fructose + D-Glucose (R00801, EC 3.2.1.20). Catalysed by maltase-glucoamylase: si (116684518); lysosomal alpha-glucosidase: gaa2 (116697663), gaa (116703427); neutral alpha-glucosidase C: ganc (116686081).
* Melibiose => D-Galactose + D-Glucose. Melibiose + H2O <=> D-Galactose + D-Glucose (R01101, EC 3.2.1.22). Catalysed by alpha-galactosidase: gla.
* Stachyose => D-Galactose + Raffinose. Stachyose + H2O <=> Raffinose + D-Galactose (R03634, EC 3.2.1.22). Catalysed by alpha-galactosidase: gla.
* D-Gal alpha 1->6D-Gal alpha 1->6D-Glucose => Melibiose + D-Galactose. D-Gal alpha 1->6D-Gal alpha 1->6D-Glucose + H2O <=> D-Galactose + Melibiose (R05549, EC 3.2.1.22). Catalysed by alpha-galactosidase: gla.
* D-Glucose 1-phosphate <=> UDP-glucose. UTP + D-Glucose 1-phosphate <=> Diphosphate + UDP-glucose (R00289, EC 2.7.7.9). Catalysed by UTP--glucose-1-phosphate uridylyltransferase: ugp2b (116705691).
* D-Glucose 1-phosphate <=> alpha-D-Glucose 6-phosphate (R00959, EC 5.4.2.2). Catalysed by phosphoglucomutase: 116676237, pgm1 (116695526), 116699326; phosphoglucomutase / phosphopentomutase: pgm2 (116706519).
* 3-beta-D-Galactosyl-sn-glycerol <=> Glycerol + D-Galactose. 3-beta-D-Galactosyl-sn-glycerol + H2O <=> D-Galactose + Glycerol (R01104, EC 3.2.1.22). Catalysed by alpha-galactosidase: gla.
* Epimelibiose <=> D-Mannose + D-Galactose. Epimelibiose + H2O <=> D-Mannose + D-Galactose (R01329, EC 3.2.1.22). Catalysed by alpha-galactosidase: gla.
* Melibiitol <=> D-Sorbitol + D-Galactose. Melibiitol + H2O <=> D-Sorbitol + D-Galactose (R02926, EC 3.2.1.22). Catalysed by alpha-galactosidase: gla.

This pathway is Galactose metabolism - Etheostoma spectabile (orangethroat darter).
KEGG pathway esp00052
Class: Metabolism > Carbohydrate metabolism

[Modules complete in this genome]
* Galactose degradation, Leloir pathway, galactose => alpha-D-glucose-1P (M00632)
* UDP-Gal biosynthesis, Gal => UDP-Gal (M00554)
